Pathway: Other glycan degradation - Jatrophihabitans telluris
KEGG pathway jtl00511
Organism: Jatrophihabitans telluris (Prokaryotes > Bacteria > Actinomycetota > Jatrophihabitans)
Projected from a reference pathway through KEGG orthologs, so not all of it need apply to this organism.
Only part of this genome's gene assignments is listed here.
Class: Metabolism > Glycan biosynthesis and metabolism

## Genes
M6D93_03415: DUF4981 domain-containing protein [K01190; EC 3.2.1.23]
